Pathway: Homologous recombination - Pseudactinotalea sp. HY158
KEGG pathway psei03440
Organism: Pseudactinotalea sp. HY158 (Prokaryotes > Bacteria > Actinomycetota > Pseudactinotalea)
Derived from the reference map by orthology, which does not show that the pathway is active here.
Class: Genetic Information Processing > Replication and repair

## Genes
GCE65_11890: single-stranded DNA-binding protein [K03111]
GCE65_14615: single-stranded DNA-binding protein [K03111]
ssb (GCE65_15915): single-stranded DNA-binding protein [K03111]
recF (GCE65_00020): DNA replication/repair protein RecF [K03629]
recO (GCE65_08460): DNA repair protein RecO [K03584]
recR (GCE65_01580): recombination protein RecR [K06187]
recA (GCE65_10330): recombinase RecA [K03553]
polA (GCE65_06505): DNA polymerase I [K02335; EC 2.7.7.7]
ruvA (GCE65_07300): Holliday junction branch migration protein RuvA [K03550]
ruvB (GCE65_07305): Holliday junction branch migration DNA helicase RuvB [K03551; EC 5.6.2.4]
ruvC (GCE65_07295): crossover junction endodeoxyribonuclease RuvC [K01159; EC 3.1.21.10]
GCE65_00810: hypothetical protein [K03655; EC 5.6.2.4]
GCE65_05390: DEAD/DEAH box helicase [K03655; EC 5.6.2.4]
GCE65_11535: helix-turn-helix domain-containing protein [K03655; EC 5.6.2.4]
GCE65_01420: AAA family ATPase [K03582; EC 3.1.11.5]
GCE65_01415: hypothetical protein [K03583; EC 3.1.11.5]
recD (GCE65_01425): exodeoxyribonuclease V subunit alpha [K03581; EC 3.1.11.5]
dnaE (GCE65_10080): DNA polymerase III subunit alpha [K02337; EC 2.7.7.7]
GCE65_00010: DNA polymerase III subunit beta [K02338; EC 2.7.7.7]
GCE65_08600: DNA polymerase III subunit delta [K02340; EC 2.7.7.7]
GCE65_01835: DNA polymerase III subunit delta' [K02341; EC 2.7.7.7]
GCE65_06865: DEDD exonuclease domain-containing protein [K02342; EC 2.7.7.7]
GCE65_08285: DNA polymerase III subunit epsilon [K02342; EC 2.7.7.7]
GCE65_07515: hypothetical protein [K04066; EC 5.6.2.4]
